urea degradation II

Organism: Synechococcus sp. PCC 11901
Source: CyanoCyc_PCC11901 (gene list; steps from MetaCyc) (computationally predicted pathway/genome database)

Identifier: PWY-5704
Synonyms: urea assimilation
Pathway class: Urea Degradation
Part of: superpathway of allantoin degradation in plants
Expected taxonomic range: Bacteria; Viridiplantae; Fungi
References: PMID 9155571, 12896998, 17464061, 15090492, 6753831, 17205208, 5679987, 4556303

Summary (from the reference record of this pathway):
Many organisms possess enzymes for the transformation of urea into ammonia and CO2. This conversion can occur in two distinct routes, catalyzed by the enzymes urease and urea carboxylase, respectively.

urease catalyzes the ATP independent cleavage of the amide bonds of urea, forming ammonia and CO2 in a single step. Ureases have been described in plants, fungi, and bacteria, and have been extensively characterized.

This enzyme is nickel dependent, and a number of accessory proteins are necessary for formation of the active enzyme [PMID 12896998, 17205208].

The enzyme is particularly important for the human pathogen Helicobacter pylori, which uses ammonia production by urease for raising the pH in its microenvironment, as well as for controlling the pH homeostasis within the cell [PMID 17464061]. In that organism, urease accounts for 10-15% of the total protein content of the cell [PMID 9155571].

The other route of urea conversion, catalyzed by urea carboxylase, has been reported for yeast, algae [PMID 5679987, 4556303, 6753831] and some bacteria [PMID 15090492]. It is described in urea degradation I.

Reactions in order:
1. 2 H+ + urea + H2O => 2 ammonium + CO2 (EC 3.5.1.5; UREASE-RXN)

Genes (3): FEK30_RS05035, FEK30_RS10780, FEK30_RS01750
